Motor proteins - Solanum pennellii
KEGG pathway spen04814
Organism: Solanum pennellii (Eukaryotes > Plants > Eudicots > Nightshade family)
Genes are placed on KEGG's reference pathway by orthology. The organism may not use every step.
Class: Cellular Processes > Cell motility

[Genes]
107003606: dynein light chain 1, cytoplasmic [K10418]
107005666: uncharacterized protein LOC107005666 [K10418]
107007127: dynein light chain LC6, flagellar outer arm [K10418]
107008478: dynein light chain 2, cytoplasmic [K10418]
107012858: dynein light chain LC6, flagellar outer arm-like [K10418]
107013997: dynein light chain 1, cytoplasmic-like [K10418]
107024296: dynein light chain 1, cytoplasmic [K10418]
107025467: dynein light chain 1, cytoplasmic-like [K10418]
107008379: F-actin-capping protein subunit alpha isoform X1 [K10364]
107031766: F-actin-capping protein subunit alpha-like isoform X1 [K10364]
107006042: probable F-actin-capping protein subunit beta [K10365]
107007045: tubulin alpha-3 chain [K07374]
107009578: tubulin alpha-3 chain-like [K07374]
107011400: tubulin alpha chain [K07374]
107028341: tubulin alpha-3 chain-like [K07374]
107002241: tubulin beta-5 chain [K07375]
107002318: tubulin beta-2 chain [K07375]
107002330: tubulin beta-2 chain-like [K07375]
107005753: tubulin beta chain-like [K07375]
107012965: tubulin beta chain-like [K07375]
107014511: tubulin beta-1 chain [K07375]
107017672: tubulin beta-1 chain [K07375]
107023100: tubulin beta chain-like [K07375]
107023106: tubulin beta-1 chain-like [K07375]
107023914: tubulin beta-8 chain-like [K07375]
107015475: tubulin gamma-1 chain [K10389]
107028654: kinesin-like protein KIN-UB isoform X1 [K10396; EC 5.6.1.3]
107002554: kinesin-like protein KIN-5B [K10398]
107004401: kinesin-like protein KIN-5D [K10398]
107023363: kinesin-like protein KIN-5D [K10398]
107031190: kinesin-like protein KIN-5D isoform X1 [K10398]
107031686: kinesin-like protein KIN-5C [K10398]
107031981: kinesin-like protein KIN-5C [K10398]
107002275: kinesin-like protein KIN-7D, mitochondrial isoform X2 [K11498]
107004702: kinesin-like protein KIN-7D, mitochondrial [K11498]
107007838: kinesin-like protein KIN-7E isoform X1 [K11498]
107008024: kinesin-like protein KIN-7D, mitochondrial isoform X1 [K11498]
107009609: kinesin-like protein KIN-7E isoform X1 [K11498]
107011386: kinesin-like protein KIN-7F isoform X1 [K11498]
107012084: kinesin-like protein NACK1 [K11498]
107014516: kinesin-like protein KIN-7K, chloroplastic [K11498]
107015698: kinesin-like protein KIN-7N [K11498]
107017766: kinesin-like protein KIN-7E isoform X1 [K11498]
107018441: kinesin-like protein KIN-7O isoform X2 [K11498]
107023218: kinesin-like protein KIN-7C, mitochondrial isoform X1 [K11498]
107026556: kinesin-like protein NACK2 [K11498]
107011468: kinesin-like protein KIN-8B isoform X1 [K26157]
107012343: kinesin-like protein KIN-8A isoform X1 [K26157]
107012459: kinesin-like protein KIN-10C isoform X1 [K10403]
107031157: kinesin-like protein KIN-10B [K10403]
107005003: kinesin-like protein KIN-12E [K10400]
107005307: kinesin-like protein KIN-12B [K10400]
107006540: kinesin-like protein KIN-12C isoform X1 [K10400]
107007729: kinesin-like protein KIN-12D isoform X1 [K10400]
107026161: kinesin-like protein KIN-12F [K10400]
107029281: kinesin-like protein KIN-12B [K10400]
107007635: kinesin-like protein KIN-13A [K10393]
107014680: kinesin-like protein KIN-13B isoform X1 [K10393]
107020430: kinesin-like protein KIN-13A [K10393]
107024053: kinesin-like protein KIN-13A isoform X2 [K10393]
107002272: actin-66 [K10355]
107003325: actin-97-like [K10355]
107004518: actin-7-like [K10355]
107007802: actin-101 [K10355]
107014338: actin-7 [K10355]
107016269: actin-105 isoform X1 [K10355]
107017728: actin-97 [K10355]
107020318: actin-58 [K10355]
107021235: actin-82 [K10355]
107032459: actin-75 [K10355]
107002384: myosin-2-like isoform X1 [K28915]
107004022: myosin-12 isoform X1 [K28914]
107005031: myosin-11 isoform X1 [K28914]
107022009: myosin-9-like [K28914]
107022523: myosin-9-like isoform X1 [K28914]
107023811: myosin-6 [K28914]
107025779: myosin-2-like isoform X1 [K28915]
107025838: myosin-17-like [K28914]
107028565: LOW QUALITY PROTEIN: myosin-15 [K28914]
107030477: myosin-7 [K28914]
107031177: myosin-6 [K28914]
